Sulfur metabolism in Desulfovibrio dechloracetivorans BerOc1
Subsystem of EMBL GEMs Desulfovibrio dechloracetivorans BerOc1, a genome-scale metabolic model of Desulfovibrio dechloracetivorans BerOc1. It holds 5 reactions and 3 genes.
The model file names no subsystems; reactions are grouped by the subsystem or pathway that their identifiers have in BiGG, VMH, KEGG or MetaCyc, so a group may be only a fragment of its pathway.

- Adenosine 5'-phosphosulfate + Reduced thioredoxin => AMP + 2 H+ + Sulfite + Oxidized thioredoxin in the cytosol. Adenosine 5'-phosphosulfate reductase; (EC 1.8.4.10), encoded by WP_071546139.1.
- 8 H+ + Sulfite + 3 Ferredoxin (reduced form 4:2) => 3 H2O + Hydrogen sulfide + 3 Ferredoxin (oxidized form 4:2) in the cytosol. Sulfite reductase (ferredoxin dependent), encoded by WP_071544007.1 and WP_084641760.1.
- 5 H+ + 3 Nicotinamide adenine dinucleotide phosphate - reduced + Sulfite => 3 H2O + Hydrogen sulfide + 3 Nicotinamide adenine dinucleotide phosphate in the cytosol. Sulfite reductase (NADPH2) (EC 1.8.1.2), encoded by WP_071544007.1 and WP_084641760.1.
- Reduced FMN + O2 + Taurine => Aminoacetaldehyde + FMN + H+ + H2O + Sulfite in the cytosol. FMNH2 dependent monooxygenase, no gene assigned.
- 3 Menaquinol 8 [cytosol] + 2 H+ [periplasm] + Sulfite [periplasm] => 3 Menaquinone 8 [cytosol] + 3 H2O [periplasm] + Hydrogen sulfide [periplasm]. Sulfite reductase (menaquinol) periplasmic, no gene assigned.

Genes: WP_071546139.1, WP_071544007.1, WP_084641760.1